Organism: Spirodela polyrhiza
Source: MapMan bin assignment (PLAZA 5.0)

Subgroup 1 (3):
Spipo13G0023400, Spipo24G0009900, Spipo4G0058600

E2 (6):
Spipo0G0178600, Spipo12G0023900, Spipo18G0010900, Spipo26G0011500, Spipo28G0001700, Spipo8G0044900

MapMan bin: Protein homeostasis > ubiquitin-proteasome system > ubiquitin-fold protein conjugation > MUB conjugation
Identifier: 19.2.2.5
Parent bin: Protein homeostasis > ubiquitin-proteasome system > ubiquitin-fold protein conjugation
Child terms with annotated genes: Protein homeostasis > ubiquitin-proteasome system > ubiquitin-fold protein conjugation > MUB conjugation > ubiquitin-fold protein (MUB) (3); Protein homeostasis > ubiquitin-proteasome system > ubiquitin-fold protein conjugation > MUB conjugation > conjugation E2 protein (6)
